Organism: Equus caballus

Receptors in cell-cell communication lists:
- [this ligand]: listed by ConnectomeDB2025; inferred from the human pair; PMID 21098030
- DSG1: listed by ConnectomeDB2025; inferred from the human pair; PMID 27298358
- DSG2: listed by ConnectomeDB2025; inferred from the human pair; PMID 27298358
- DSG3: listed by ConnectomeDB2025; inferred from the human pair; PMID 27298358
- DSG4: listed by ConnectomeDB2025; inferred from the human pair; PMID 27298358

Ligand: DSC2